A KEGG organism pathway
Organism: Phoxinus phoxinus (Eurasian minnow)
Genes are placed on KEGG's reference pathway by orthology. The organism may not use every step.
Only part of this genome's gene assignments is listed here.

Reactions
* D-Glucose => D-Glucose 6-phosphate. ATP + D-Glucose <=> ADP + D-Glucose 6-phosphate (R00299, EC 2.7.1.1). Catalysed by hexokinase: hk2 (306995685), hkdc1 (307010335), hk1 (307010336).

This pathway is Neomycin, kanamycin and gentamicin biosynthesis - Phoxinus phoxinus (Eurasian minnow).
KEGG pathway pphx00524
Class: Metabolism > Biosynthesis of other secondary metabolites
